One subsystem of Gut microbiome atlas model msp_1121, a genome-scale metabolic model of unclassified Lachnospiraceae (metagenomic species pangenome msp_1121): 20 reactions.
The model file names no subsystems; reactions are grouped by the subsystem or pathway that their identifiers have in BiGG, VMH, KEGG or MetaCyc, so a group may be only a fragment of its pathway.

- CoA + L-2-Amino-acetoacetate => Acetyl-CoA + Glycine in the cytosol. Succinyl-CoA:glycine C-succinyl-transferase(decarboxylating) (EC 2.3.1.29, 2.3.1.37), no gene assigned.
- 2-Oxoglutarate + Glycine <=> L-Glutamate + Glyoxalate in the cytosol. Glycine:2-oxoglutarate aminotransferase (EC 2.6.1.4), no gene assigned.
- 2-Oxoglutarate + phosphoserine <=> L-Glutamate + 3-Phosphonooxypyruvate in the cytosol. 3-Phosphoserine:2-oxoglutarate aminotransferase (EC 2.6.1.52), no gene assigned.
- NADH + H+ + 3-Phosphonooxypyruvate => NAD + 3-Phosphoglycerate in the cytosol. 3-Phospho-D-glycerate:NAD+ 2-oxidoreductase (EC 1.1.1.95), no gene assigned.
- Glycine + Acetaldehyde => L-Threonine in the cytosol. L-Threonine acetaldehyde-lyase (EC 4.1.2.5), no gene assigned.
- L-Threonine => NH3 + 2-Oxobutyrate in the cytosol. L-threonine ammonia-lyase (EC 4.3.1.19), no gene assigned.
- H2O + Cystathionine <=> NH3 + L-Cysteine + 2-Oxobutyrate in the cytosol. L-Cystathionine Lysteine-lyase (deaminating) (EC 4.4.1.1), no gene assigned.
- H2O + Glycine + 5-10-Methylenetetrahydrofolate <=> L-Serine + Tetrahydrofolate in the cytosol. 5,10-Methylenetetrahydrofolate:glycine hydroxymethyltransferase (EC 2.1.2.1), no gene assigned.
- L-Serine => NH3 + Pyruvate in the cytosol. L-serine ammonia-lyase (EC 4.2.1.13, 4.3.1.15, 4.3.1.17, 4.3.1.19), no gene assigned.
- L-Serine + Indoleglycerol phosphate => H2O + L-Tryptophan + Glyceraldehyde3-phosphate in the cytosol. L-Serine hydro-lyase (adding indoleglycerol-phosphate) (EC 4.2.1.20), no gene assigned.
- Tetrahydrofolate + S-Aminomethyldihydrolipoylprotein <=> NH3 + 5-10-Methylenetetrahydrofolate + Dihydrolipolprotein in the cytosol. S-aminomethyldihydrolipoylprotein:(6S)-tetrahydrofolate (EC 2.1.2.10), no gene assigned.
- Glycine + H+ + Lipoylprotein => CO2 + S-Aminomethyldihydrolipoylprotein in the cytosol. glycine:lipoylprotein oxidoreductase (decarboxylating and (EC 1.4.4.2), no gene assigned.
- ATP + L-Aspartate + H+ <=> ADP + 4-Phospho-L-aspartate in the cytosol. ATP:L-aspartate 4-phosphotransferase (EC 2.7.2.4), no gene assigned.
- NADP + Phosphate + L-Aspartate4-semialdehyde <=> NADPH + 4-Phospho-L-aspartate in the cytosol. L-Aspartate-4-semialdehyde:NADP+ oxidoreductase (phosphorylating) (EC 1.2.1.11), no gene assigned.
- NADH + H+ + Hydroxypyruvate => NAD + Glycerate in the cytosol. D-Glycerate:NADP+ 2-oxidoreductase (EC 1.1.1.26, 1.1.1.29, 1.1.1.81), no gene assigned.
- NADPH + H+ + Hydroxypyruvate => NADP + Glycerate in the cytosol. D-Glycerate:NADP+ 2-oxidoreductase (EC 1.1.1.79, 1.1.1.81), no gene assigned.
- NADH + H+ + L-2-Amino-acetoacetate => NAD + L-Threonine in the cytosol. L-Threonine:NAD+ oxidoreductase (EC 1.1.1.103), no gene assigned.
- ATP + L-Homoserine => ADP + O-Phospho-L-homoserine in the cytosol. ATP:L-homoserine O-phosphotransferase (EC 2.7.1.39), no gene assigned.
- H2O + O-Phospho-L-homoserine => Phosphate + H+ + L-Threonine in the cytosol. O-Phospho-L-homoserine phospho-lyase (adding water) (EC 4.2.3.1, 4.2.99.2), no gene assigned.
- L-Allothreonine => Glycine + Acetaldehyde in the cytosol. L-Allothreonine acetaldehyde-lyase (EC 4.1.2.5), no gene assigned.

Subsystem: Glycine, serine and threonine metabolism